Respiration in Lachnospiraceae nov ERR2221389
Subsystem of AGORA2 Lachnospiraceae nov ERR2221389, a genome-scale metabolic model of Lachnospiraceae nov ERR2221389, version 2.01. It holds 9 reactions and 15 genes.
Reactions are grouped by the subsystem they have in other AGORA2 strains.

1. ATP synthase (four protons for one ATP), EC 3.6.3.14
   ADP [cytoplasm] + 4 proton [extracellular] + hydrogenphosphate [cytoplasm] => ATP [cytoplasm] + Water [cytoplasm] + 3 proton [cytoplasm]
   Genes: (ERR2221389.contigs.RAST.CDS.954 or ERR2221389.contigs.RAST.CDS.4996) and unknown gene and (ERR2221389.contigs.RAST.CDS.4997 or ERR2221389.contigs.RAST.CDS.5132) and unknown gene and (ERR2221389.contigs.RAST.CDS.5134 or ERR2221389.contigs.RAST.CDS.4999) and unknown gene and (ERR2221389.contigs.RAST.CDS.5000 or ERR2221389.contigs.RAST.CDS.5135) and unknown gene and (ERR2221389.contigs.RAST.CDS.4998 or ERR2221389.contigs.RAST.CDS.5133)
   MetaNetX MNXR81785

2. cytochrome oxidase bd (ubiquinol-8: 2 protons), EC 1.10.3.14
   2 proton [cytoplasm] + 0.5 O2 [cytoplasm] + Ubiquinol-8 [cytoplasm] => Water [cytoplasm] + 2 proton [extracellular] + Ubiquinone-8 [cytoplasm]
   Genes: unknown genes and ERR2221389.contigs.RAST.CDS.1844
   MetaNetX MNXR55178

3. NADH dehydrogenase (menaquinone-8 & 0 protons), EC 1.6.5.3
   proton + Menaquinone 8 + Nicotinamide adenine dinucleotide - reduced => Menaquinol 8 + Nicotinamide adenine dinucleotide  (cytoplasm)
   Genes: ERR2221389.contigs.RAST.CDS.214
   MetaNetX MNXR83428

4. NADH dehydrogenase (ubiquinone-8 ), EC 1.6.5.3
   proton + Nicotinamide adenine dinucleotide - reduced + Ubiquinone-8 => Nicotinamide adenine dinucleotide + Ubiquinol-8  (cytoplasm)
   Genes: ERR2221389.contigs.RAST.CDS.214
   MetaNetX MNXR83430

5. NADH dehydrogenase (ubiquinone-8 & 3.5 protons), EC 1.6.5.3
   4.5 proton [cytoplasm] + Nicotinamide adenine dinucleotide - reduced [cytoplasm] + Ubiquinone-8 [cytoplasm] => 3.5 proton [extracellular] + Nicotinamide adenine dinucleotide [cytoplasm] + Ubiquinol-8 [cytoplasm]
   Genes: ERR2221389.contigs.RAST.CDS.2017 or unknown genes and ERR2221389.contigs.RAST.CDS.3653 and unknown genes
   MetaNetX MNXR83431

6. NADH dehydrogenase (menaquinone-8 & 2 protons), EC 1.6.5.3
   3 proton [cytoplasm] + Menaquinone 8 [cytoplasm] + Nicotinamide adenine dinucleotide - reduced [cytoplasm] => 2 proton [extracellular] + Menaquinol 8 [cytoplasm] + Nicotinamide adenine dinucleotide [cytoplasm]
   Genes: ERR2221389.contigs.RAST.CDS.2017
   MetaNetX MNXR69516

7. NADH dehydrogenase (demethylmenaquinone-8 & 2.8 protons), EC 1.6.5.3
   2-Demethylmenaquinone 8 [cytoplasm] + 3.8 proton [cytoplasm] + Nicotinamide adenine dinucleotide - reduced [cytoplasm] => 2-Demethylmenaquinol 8 [cytoplasm] + 2.8 proton [extracellular] + Nicotinamide adenine dinucleotide [cytoplasm]
   Genes: ERR2221389.contigs.RAST.CDS.2017
   MetaNetX MNXR69517

8. NADH dehydrogenase (demethylmenaquinone-8 & 0 protons), EC 1.6.5.3
   2-Demethylmenaquinone 8 + proton + Nicotinamide adenine dinucleotide - reduced => 2-Demethylmenaquinol 8 + Nicotinamide adenine dinucleotide  (cytoplasm)
   Genes: ERR2221389.contigs.RAST.CDS.214
   MetaNetX MNXR26765

9. Nitrate reductase (Ubiquinol-8), EC 1.7.99.4
   2 proton [cytoplasm] + Nitrate [cytoplasm] + Ubiquinol-8 [cytoplasm] => Water [cytoplasm] + 2 proton [extracellular] + Nitrite [cytoplasm] + Ubiquinone-8 [cytoplasm]
   Genes: unknown genes and ERR2221389.contigs.RAST.CDS.1212 and unknown gene
   MetaNetX MNXR55771

Genes: ERR2221389.contigs.RAST.CDS.954, ERR2221389.contigs.RAST.CDS.4996, ERR2221389.contigs.RAST.CDS.4997, ERR2221389.contigs.RAST.CDS.5132, ERR2221389.contigs.RAST.CDS.5134, ERR2221389.contigs.RAST.CDS.4999, ERR2221389.contigs.RAST.CDS.5000, ERR2221389.contigs.RAST.CDS.5135, ERR2221389.contigs.RAST.CDS.4998, ERR2221389.contigs.RAST.CDS.5133, ERR2221389.contigs.RAST.CDS.1844, ERR2221389.contigs.RAST.CDS.214, ERR2221389.contigs.RAST.CDS.2017, ERR2221389.contigs.RAST.CDS.3653, ERR2221389.contigs.RAST.CDS.1212